Siroheme biosynthesis in Thermus oshimai JL-2

Class: Porphyrin-containing compound metabolism. Proteins placed by automatic annotation (unreviewed entries).

Sub-pathway: sirohydrochlorin from precorrin-2
Step 1 of 1: precorrin-2 dehydrogenase (EC 1.3.1.76). Genes: Theos_2300 (K7R8C8)
  precorrin-2 + NAD(+) = sirohydrochlorin + NADH + 2 H(+) [RHEA:15613]
